Alpha-ribazole biosynthesis in Hyphomonas oceanitis SCH89

Class: Nucleoside biosynthesis. Proteins placed by automatic annotation (unreviewed entries).

Sub-pathway: alpha-ribazole from 5,6-dimethylbenzimidazole
Step 1 of 2: nicotinate-nucleotide--dimethylbenzimidazole phosphoribosyltransferase (EC 2.4.2.21). Genes: HOC_14348 (A0A059G4C2), cobT (HOC_10084, A0A059G6W1)
  5,6-dimethylbenzimidazole + nicotinate beta-D-ribonucleotide = alpha-ribazole 5'-phosphate + nicotinate + H(+) [RHEA:11196]
